Taurine and hypotaurine metabolism - Simkania negevensis
KEGG pathway sng00430
Organism: Simkania negevensis (Prokaryotes > Bacteria > Chlamydiota > Simkania)
Projected from a reference pathway through KEGG orthologs, so not all of it need apply to this organism.
Class: Metabolism > Metabolism of other amino acids

[Phosphate acetyltransferase-acetate kinase pathway, acetyl-CoA => acetate (module M00579, complete in this genome)]
(1) Acetyl-CoA <=> Acetyl phosphate. Acetyl-CoA + Orthophosphate <=> CoA + Acetyl phosphate (R00230, EC 2.3.1.8). Catalysed by phosphate acetyltransferase: SNE_A08570, pta (SNE_A16920).
(2) Acetyl phosphate <=> Acetate. ATP + Acetate <=> ADP + Acetyl phosphate (R00315, EC 2.7.2.1). Catalysed by acetate kinase: ackA (SNE_A16930).

[Further reactions]
- L-Glutamate => 2-Oxoglutarate. L-Glutamate + NAD+ + H2O <=> 2-Oxoglutarate + Ammonia + NADH + H+ (R00243, EC 1.4.1.2). Catalysed by glutamate dehydrogenase: glud2 (SNE_A05370).
- L-Alanine <=> Pyruvate. L-Alanine + NAD+ + H2O <=> Pyruvate + Ammonia + NADH + H+ (R00396, EC 1.4.1.1). Catalysed by alanine dehydrogenase: ald (SNE_A20240).

[Modules complete in this genome]
- Phosphate acetyltransferase-acetate kinase pathway, acetyl-CoA => acetate (M00579)
